Pathway: Thyroid cancer - Chlorocebus sabaeus (green monkey)
KEGG pathway csab05216
Organism: Chlorocebus sabaeus (green monkey) (Eukaryotes > Animals > Mammals > Primates)
Projected from a reference pathway through KEGG orthologs, so not all of it need apply to this organism.
Class: Human Diseases > Cancer: specific types

Thyroid cancer is the most common endocrine malignancy and accounts for the majority of endocrine cancer- related deaths each year. More than 95% of thyroid carcinomas are derived from follicular cells. Their behavior varies from the indolent growing, well-differentiated papillary and follicular carcinomas (PTC and FTC, respectively) to the extremely aggressive undifferentiated carcinoma (UC). Somatic rearrangements of RET and TRK are almost exclusively found in PTC and may be found in early stages. The most distinctive molecular features of FTC are the prominence of aneuploidy and the high prevalence of RAS mutations and PAX8-PPAR{gamma} rearrangements. p53 seems to play a crucial role in the dedifferentiation process of thyroid carcinoma.

Interactions and regulation (reference wiring, genes placed by orthology)
- Key: -> activation, -| inhibition, => induced expression, =| repressed expression, --- binding, -+- dissociation, ..> indirect effect, -/- lost interaction, ... state change.
- RET/CCDC6/NCOA4 ..> HRAS/KRAS/NRAS
- HRAS/KRAS/NRAS -> BRAF
- BRAF -> MAP2K1/MAP2K2 (phosphorylation)
- MAP2K1/MAP2K2 -> MAPK1/MAPK3 (phosphorylation)
- NTRK1 group (NTRK1, TPM3, TPR, TFG) ..> HRAS/KRAS/NRAS
- PPARG/PAX8 --- RXRA/RXRB/RXRG
- TP53 -/- CDKN1A; GADD45G/GADD45A/GADD45B; BAX; BAK1; DDB2; POLK
- CTNNB1 -+- CDH1
- CTNNB1 -> TCF7 group (TCF7, TCF7L1, TCF7L2, LEF1)
- TCF7 group => MYC; CCND1

Genes
- CTNNB1 (103227444): catenin beta 1 [K02105]
- BAX (103235004): BCL2 associated X, apoptosis regulator [K02159]
- TCF7 (103244543): transcription factor 7 (T-cell specific, HMG-box) [K02620]
- HRAS (103246363): HRas proto-oncogene, GTPase [K02833]
- NTRK1 (103223823): neurotrophic receptor tyrosine kinase 1 [K03176; EC 2.7.10.1]
- POLK (103223255): DNA polymerase kappa [K03511; EC 2.7.7.7]
- BRAF (103227022): B-Raf proto-oncogene, serine/threonine kinase [K04365; EC 2.7.11.1]
- MAP2K1 (103245451): mitogen-activated protein kinase kinase 1 [K04368; EC 2.7.12.2]
- MAP2K2 (103233717): mitogen-activated protein kinase kinase 2 [K04369; EC 2.7.12.2]
- MAPK1 (103222941): mitogen-activated protein kinase 1 [K04371; EC 2.7.11.24]
- MAPK3 (103230532): mitogen-activated protein kinase 3 [K04371; EC 2.7.11.24]
- MYC (103237430): v-myc avian myelocytomatosis viral oncogene homolog [K04377]
- GADD45G (103219731): growth arrest and DNA damage inducible gamma [K04402]
- GADD45A (103224652): growth arrest and DNA damage inducible alpha [K04402]
- GADD45B (103233650): growth arrest and DNA damage inducible beta [K04402]
- TP53 (103242323): tumor protein p53 [K04451]
- TCF7L1 (103219950): transcription factor 7 like 1 [K04490]
- TCF7L2 (103216817): transcription factor 7 like 2 [K04491]
- LEF1 (103236088): lymphoid enhancer binding factor 1 [K04492]
- CCND1 (103246489): cyclin D1 [K04503]
- RET (103215755): ret proto-oncogene [K05126; EC 2.7.10.1]
- CDH1 (103233229): cadherin 1 [K05689]
- CDKN1A (103221583): cyclin dependent kinase inhibitor 1A [K06625]
- KRAS (103218763): KRAS proto-oncogene, GTPase [K07827]
- NRAS (103224167): neuroblastoma RAS viral oncogene homolog [K07828]
- RXRA (103239669): retinoid X receptor alpha [K08524]
- RXRB (103221675): retinoid X receptor beta [K08525]
- RXRG (103230690): retinoid X receptor gamma [K08526]
- PPARG (103228027): peroxisome proliferator activated receptor gamma [K08530]
- CCDC6 (103216153): coiled-coil domain-containing protein 6 [K09288]
- NCOA4 (103215819): nuclear receptor coactivator 4 [K09289]
- TPM3 (103223933): tropomyosin 3 [K09290]
- TPR (103230424): translocated promoter region, nuclear basket protein [K09291]
- TFG (103228449): protein TFG [K09292]
- PAX8 (103241300): paired box 8 [K09293]
- DDB2 (103236219): damage specific DNA binding protein 2 [K10140]
- BAK1 (103221651): BCL2 antagonist/killer 1 [K14021]
